Organism: Trichormus variabilis ATCC 29413. Proteins placed by automatic annotation (unreviewed entries).

Sub-pathway: L-serine from 3-phospho-D-glycerate
Step 1 of 3: phosphoglycerate dehydrogenase (EC 1.1.1.95); 2-oxoglutarate reductase (EC 1.1.1.399). Genes: Ava_3759 (Q3M6M2)
  (2R)-3-phosphoglycerate + NAD(+) = 3-phosphooxypyruvate + NADH + H(+) [RHEA:12641]
  (R)-2-hydroxyglutarate + NAD(+) = 2-oxoglutarate + NADH + H(+) [RHEA:49612]
Step 2 of 3: phosphoserine transaminase (EC 2.6.1.52). Genes: Ava_1171 (Q3MDZ1)
  O-phospho-L-serine + 2-oxoglutarate = 3-phosphooxypyruvate + L-glutamate [RHEA:14329]

Pathway: L-serine biosynthesis (amino-acid biosynthesis) in Trichormus variabilis ATCC 29413.
